Organism: Brassica juncea

Inferred computationally, by protein orthology, from the curated rice pathway; names of forms and residue numbers follow that pathway's proteins.

Steps in order:

Step 1. Aromatic-L-amino-acid decarboxylase
L-Trp → CO2 + tryptamine
Location: cytosol
Catalyst: Homologues of Tryptophan decarboxylase (LOC_OS07G25590.1), aromatic-L-amino-acid decarboxylase activity (EC 4.1.1.28)
Where:
  L-Trp = L-tryptophan zwitterion
  Homologues of Tryptophan decarboxylase (LOC_OS07G25590.1) = any of BjuA07g00480S, BjuB02g13230S, BjuA09g59730S, BjuB04g33420S, BjuB05g55240S, BjuA07g00460S, BjuA09g09300S, BjuB03g00670S, BjuA01g36400S
Leads to: step 2
Leads on, in another pathway, to: tryptamine+H2O+O2->ammonia+indole acetaldehyde+H2O2; tryptamine+O2+NADPH->N-hydroxyl-tryptamine+H2O+NADP+

Step 2. Strictosidine synthase
tryptamine + secologanin → strictosidine + H2O
Location: cytosol
Catalyst: strictosidine synthase, strictosidine synthase activity (EC 3.5.99.13)
Where:
  strictosidine = 3alpha(S)-strictosidine
  strictosidine synthase = any of Homologues of strictosidine synthase (LOC_OS10G39710.1), Homologues of strictosidine synthase (LOC_OS03G53950.1), BjuB06g04980S, Homologues of strictosidine synthase (LOC_OS12G04424.1)
  Homologues of strictosidine synthase (LOC_OS10G39710.1) = any of BjuA01g24320S, BjuB05g44350S, BjuB08g08800S, BjuB05g44340S, BjuA01g24330S
  Homologues of strictosidine synthase (LOC_OS03G53950.1) = any of BjuA10g16160S, BjuA06g37170S, BjuB02g34090S
  Homologues of strictosidine synthase (LOC_OS12G04424.1) = any of BjuB08g40260S, BjuB06g56600S, BjuA03g38270S

Genes (21): BjuA01g24320S, BjuA01g24330S, BjuA01g36400S, BjuA03g38270S, BjuA06g37170S, BjuA07g00460S, BjuA07g00480S, BjuA09g09300S, BjuA09g59730S, BjuA10g16160S, BjuB02g13230S, BjuB02g34090S, BjuB03g00670S, BjuB04g33420S, BjuB05g44340S, BjuB05g44350S, BjuB05g55240S, BjuB06g04980S, BjuB06g56600S, BjuB08g08800S, BjuB08g40260S

Name of the pathway: Secologanin and strictosidine biosynthesis
Plant Reactome R-BJU-1119438; GO: terpenoid biosynthetic process (GO:0016114)

Part of: Secondary metabolism